5-phospho-alpha-D-ribose 1-diphosphate biosynthesis in Stygiolobus azoricus

Class: Metabolic intermediate biosynthesis. Proteins placed by automatic annotation (unreviewed entries).

Sub-pathway: 5-phospho-alpha-D-ribose 1-diphosphate from D-ribose 5-phosphate (route I)
Step 1 of 1: ribose-phosphate diphosphokinase (EC 2.7.6.1). Genes: prs (D1868_00240, A0A650CM71)
  D-ribose 5-phosphate + ATP = 5-phospho-alpha-D-ribose 1-diphosphate + AMP + H(+) [RHEA:15609]
